EMBL GEMs Mucilaginibacter mallensis MP1X4: Pentose and glucuronate interconversions
Organism: Mucilaginibacter mallensis MP1X4
3 reactions and 2 genes.
The model file names no subsystems; reactions are grouped by the subsystem or pathway that their identifiers have in BiGG, VMH, KEGG or MetaCyc, so a group may be only a fragment of its pathway.

- 2 H2O + Alpha-L-Arabinan (3 subunits) => 3 L-Arabinose in the extracellular space. Alpha-N-arabinofuranosidase, encoded by WP_091375719.1.
- H+ [extracellular space] + Ribitol [extracellular space] => H+ [cytosol] + Ribitol [cytosol]. Ribitol transport in via proton symporter, no gene assigned.
- NAD+ + Ribitol <=> H+ + NADH + D-Ribulose in the cytosol. Ribitol dehydrogenase (EC 1.1.1.56), encoded by WP_091371201.1.